Glycerolipid metabolism in Bacillus acidiceler DSM 18954
Subsystem of EMBL GEMs Bacillus acidiceler DSM 18954, a genome-scale metabolic model of Bacillus acidiceler DSM 18954. It holds 3 reactions and 5 genes.
The model file names no subsystems; reactions are grouped by the subsystem or pathway that their identifiers have in BiGG, VMH, KEGG or MetaCyc, so a group may be only a fragment of its pathway.

- D-Glyceraldehyde + H+ + Nicotinamide adenine dinucleotide phosphate - reduced -> Glycerol + Nicotinamide adenine dinucleotide phosphate in the cytosol. Alcohol dehydrogenase  glycerol  NADP (EC 1.1.1.72), encoded by B6K90_RS11050 [WP_088012788_1].
- ATP + Dihydroxyacetone -> ADP + Dihydroxyacetone phosphate + H+ in the cytosol. Dihydroxyacetone kinase (EC 2.7.1.29), encoded by B6K90_RS09750 [WP_088012537_1].
- D-Glyceraldehyde + H2O + Nicotinamide adenine dinucleotide -> (R)-Glycerate + 2 H+ + Nicotinamide adenine dinucleotide - reduced in the cytosol. D-Glyceraldehyde dehydrogenase (EC 1.2.1.3), encoded by B6K90_RS06900 [WP_088012015_1] or B6K90_RS07005 [WP_088012033_1] or adh [WP_088012779_1].